MapMan bin: Amino acid metabolism > shikimate group amino acid biosynthesis > phenylalanine and tyrosine > prephenate aminotransferase (PPA-AT)
Species: Zea mays
Database: MapMan bin assignment (MapMan store resource 537)
Identifier: 4.5.2.2
Parent bin: Amino acid metabolism > shikimate group amino acid biosynthesis > phenylalanine and tyrosine

Genes assigned to this bin (2):
- LOC100274472 (uncharacterized LOC100274472)
- LOC100276531 (glutamate-oxaloacetate transaminase4)
